Pathway: ABC transporters - Aspergillus fischeri
KEGG pathway nfi02010
Organism: Aspergillus fischeri (Eukaryotes > Fungi > Ascomycetes > Eurotiomycetes)
Projected from a reference pathway through KEGG orthologs, so not all of it need apply to this organism.
Class: Environmental Information Processing > Membrane transport

Genes:
  NFIA_106050: ABC multidrug transporter Mdr2 [K05657]
  NFIA_004280: multidrug resistance protein 1, 2, 3 (p glycoprotein 1, 2, 3) [K05658; EC 7.6.2.2]
  NFIA_005600: ABC multidrug transporter SitT [K05658; EC 7.6.2.2]
  NFIA_005910: ABC multidrug transporter, putative [K05658; EC 7.6.2.2]
  NFIA_007590: multidrug resistance protein 1, 2, 3 (p glycoprotein 1, 2, 3) [K05658; EC 7.6.2.2]
  NFIA_012860: multidrug resistance protein 1, 2, 3 (p glycoprotein 1, 2, 3) [K05658; EC 7.6.2.2]
  NFIA_037030: ABC multidrug transporter Mdr1 [K05658; EC 7.6.2.2]
  NFIA_049430: multidrug resistance protein 1, 2, 3 (p glycoprotein 1, 2, 3) [K05658; EC 7.6.2.2]
  NFIA_061660: multidrug resistance protein 1, 2, 3 (p glycoprotein 1, 2, 3) [K05658; EC 7.6.2.2]
  NFIA_095130: multidrug resistance protein 1, 2, 3 (p glycoprotein 1, 2, 3) [K05658; EC 7.6.2.2]
  NFIA_101350: multidrug resistance protein 1, 2, 3 (p glycoprotein 1, 2, 3) [K05658; EC 7.6.2.2]
  NFIA_102180: multidrug resistance protein 1, 2, 3 (p glycoprotein 1, 2, 3) [K05658; EC 7.6.2.2]
  NFIA_107360: ABC a-pheromone efflux pump AtrD [K05658; EC 7.6.2.2]
  NFIA_113040: ABC multidrug transporter, putative [K05658; EC 7.6.2.2]
  NFIA_058810: ABC transporter, putative [K05662]
  NFIA_079320: ABC metal ion transporter, putative [K05665; EC 7.6.2.3]
